Organism: Cereibacter ovatus. Proteins placed by automatic annotation (unreviewed entries).

Sub-pathway: D-ribose 5-phosphate from beta-D-ribopyranose
Step 2 of 2: ribokinase (EC 2.7.1.15). Genes: rbsK (SAMN05878503_104242, A0A285CS11)
  D-ribose + ATP = D-ribose 5-phosphate + ADP + H(+) [RHEA:13697]

Pathway: D-ribose degradation (carbohydrate metabolism) in Cereibacter ovatus.
